Fatty Acid Degradation in Alicyclobacillus kakegawensis NBRC 103104
Subsystem of EMBL GEMs Alicyclobacillus kakegawensis NBRC 103104, a genome-scale metabolic model of Alicyclobacillus kakegawensis NBRC 103104. It holds 3 reactions and 6 genes.
The model file names no subsystems; reactions are grouped by the subsystem or pathway that their identifiers have in BiGG, VMH, KEGG or MetaCyc, so a group may be only a fragment of its pathway.

1. Acyl-CoA dehydrogenase (butanoyl-CoA), EC 1.3.99.2
   Crotonoyl-CoA + H+ + NADH => Butanoyl-CoA + NAD+  (cytosol)
   Genes: WP_067930226.1 or WP_067931826.1 or WP_067931989.1 or WP_067937005.1

2. Acyl-CoA dehydrogenase (hexanoyl-CoA), EC 1.3.1.44
   H+ + Trans-Hex-2-enoyl-CoA + NADH => Hexanoyl-CoA (n-C6:0CoA) + NAD+  (cytosol)
   Genes: WP_067930226.1

3. Fatty acid  CoA ligase  tetradecanoate
   ATP + CoA + Tetradecanoate (n-C14:0) => AMP + Diphosphate + Tetradecanoyl-CoA (n-C14:0CoA)  (cytosol)
   Genes: WP_067934729.1 or WP_067935980.1